L-threonine biosynthesis in Ectothiorhodospira mobilis

Class: Amino-acid biosynthesis. Proteins placed by automatic annotation (unreviewed entries).

Sub-pathway: L-threonine from L-aspartate
Step 1 of 5: aspartate kinase (EC 2.7.2.4). Genes: SAMN05421721_102159 (A0A1I4PQS4)
  L-aspartate + ATP = 4-phospho-L-aspartate + ADP [RHEA:23776]
Step 2 of 5: aspartate-semialdehyde dehydrogenase (EC 1.2.1.11). Genes: asd (SAMN05421721_12016, A0A1I4SQR9)
  L-aspartate 4-semialdehyde + phosphate + NADP(+) = 4-phospho-L-aspartate + NADPH + H(+) [RHEA:24284]
Step 3 of 5: homoserine dehydrogenase (EC 1.1.1.3). Genes: SAMN05421721_102225 (A0A1I4PT59)
  L-homoserine + NAD(+) = L-aspartate 4-semialdehyde + NADH + H(+) [RHEA:15757]
Step 5 of 5: threonine synthase (EC 4.2.3.1). Genes: SAMN05421721_102226 (A0A1I4PTF5)
  O-phospho-L-homoserine + H2O = L-threonine + phosphate [RHEA:10840]
